A KEGG organism pathway
Organism: Pseudomonas mediterranea (Prokaryotes > Bacteria > other Gammaproteobacteria > Pseudomonas)
Genes are placed on KEGG's reference pathway by orthology. The organism may not use every step.

Reactions
* 2,3-Dihydroxybenzoate => Enterochelin. 6 ATP + 3 2,3-Dihydroxybenzoate + 3 L-Serine <=> Enterochelin + 6 AMP + 6 Diphosphate (R07644, EC 6.3.2.14). Catalysed by enterobactin synthetase component D / holo-[acyl-carrier protein] synthase: E3Z27_21500.
* Isochorismate => Salicylate. Isochorismate <=> Salicylate + Pyruvate (R06602, EC 4.2.99.21). Catalysed by isochorismate pyruvate lyase: E3Z27_12270.

This pathway is Biosynthesis of siderophore group nonribosomal peptides - Pseudomonas mediterranea.
KEGG pathway pmed01053
Class: Metabolism > Metabolism of terpenoids and polyketides
